# Redox homeostasis > ascorbate-based redox regulation > peroxisomal/microsomal ascorbate peroxidase (APX)

Organism: Manihot esculenta
Source: MapMan bin assignment (MapMan store resource 540)

Genes assigned to this bin (3):
- LOC110618929 (probable L-ascorbate peroxidase 3, peroxisomal)
- manes.02g105800
- LOC110626416 (L-ascorbate peroxidase 3)

Identifier: 10.5.2
Parent bin: Redox homeostasis > ascorbate-based redox regulation
